A KEGG organism pathway
Organism: Abyssibius alkaniclasticus (Prokaryotes > Bacteria > Alphaproteobacteria > Abyssibius)
Projected from a reference pathway through KEGG orthologs, so not all of it need apply to this organism.
Only part of this genome's gene assignments is listed here.

## Reactions
* Homogentisate => 4-Maleylacetoacetate. Homogentisate + Oxygen <=> 4-Maleylacetoacetate (R02519, EC 1.13.11.5). Catalysed by homogentisate 1,2-dioxygenase: hmgA (LGT41_0002105).
* 4-Maleylacetoacetate <=> 4-Fumarylacetoacetate (R03181, EC 5.2.1.2). Catalysed by maleylacetoacetate isomerase: maiA (LGT41_0000945).
* 3-Vinylcatechol => 2-Hydroxy-6-oxoocta-2,4,7-trienoate. 3-Vinylcatechol + Oxygen <=> 2-Hydroxy-6-oxoocta-2,4,7-trienoate (R05404, EC 1.13.11.2). Catalysed by catechol 2,3-dioxygenase: LGT41_0000240.

This pathway is Styrene degradation - Abyssibius alkaniclasticus.
KEGG pathway aalk00643
Class: Metabolism > Xenobiotics biodegradation and metabolism
